Organism: Mesorhizobium temperatum. Proteins placed by automatic annotation (unreviewed entries).

Member: D-alanine--D-alanine ligase (EC 6.3.2.4). Genes: ddl (CIT26_23410, A0A271LJ13), ddl (CIT26_19265, A0A271LL64)
  2 D-alanine + ATP = D-alanyl-D-alanine + ADP + phosphate + H(+) [RHEA:11224]
Member: UDP-N-acetylmuramate dehydrogenase (EC 1.3.1.98). Genes: murB (CIT26_23415, A0A271LGS0)
  UDP-N-acetyl-alpha-D-muramate + NADP(+) = UDP-N-acetyl-3-O-(1-carboxyvinyl)-alpha-D-glucosamine + NADPH + H(+) [RHEA:12248]
Member: glutamate racemase (EC 5.1.1.3). Genes: murI (CIT26_00860, A0A271LX21)
  L-glutamate = D-glutamate [RHEA:12813]
Member: UDP-N-acetylmuramoyl-L-alanine--D-glutamate ligase (EC 6.3.2.9). Genes: murD (CIT26_23435, A0A271LIY9)
  UDP-N-acetyl-alpha-D-muramoyl-L-alanine + D-glutamate + ATP = UDP-N-acetyl-alpha-D-muramoyl-L-alanyl-D-glutamate + ADP + phosphate + H(+) [RHEA:16429]
Member: UDP-N-acetylglucosamine 1-carboxyvinyltransferase (EC 2.5.1.7). Genes: murA (CIT26_25150, A0A271LEX2), murA (CIT26_04565, A0A271LVN8)
  phosphoenolpyruvate + UDP-N-acetyl-alpha-D-glucosamine = UDP-N-acetyl-3-O-(1-carboxyvinyl)-alpha-D-glucosamine + phosphate [RHEA:18681]
Member: UDP-N-acetylmuramate--L-alanine ligase (EC 6.3.2.8). Genes: murC (CIT26_23420, A0A271LGR5)
  UDP-N-acetyl-alpha-D-muramate + L-alanine + ATP = UDP-N-acetyl-alpha-D-muramoyl-L-alanine + ADP + phosphate + H(+) [RHEA:23372]
Member: UDP-N-acetylmuramoyl-L-alanyl-D-glutamate--2,6-diaminopimelate ligase (EC 6.3.2.13). Genes: murE (CIT26_23450, A0A271LJE5)
  UDP-N-acetyl-alpha-D-muramoyl-L-alanyl-D-glutamate + meso-2,6-diaminopimelate + ATP = UDP-N-acetyl-alpha-D-muramoyl-L-alanyl-gamma-D-glutamyl-meso-2,6-diaminopimelate + ADP + phosphate + H(+) [RHEA:23676]
Member: peptidoglycan glycosyltransferase (EC 2.4.99.28). Genes: CIT26_35155 (A0A271L8K0), CIT26_34470 (A0A271L9B4), mtgA (CIT26_26405, A0A271LCH0), CIT26_14170 (A0A271LLM5), pbpC (CIT26_13645, A0A271LM02), CIT26_07725 (A0A271LTU3)
  [GlcNAc-(1->4)-Mur2Ac(oyl-L-Ala-gamma-D-Glu-L-Lys-D-Ala-D-Ala)](n)-di-trans,octa-cis-undecaprenyl diphosphate + beta-D-GlcNAc-(1->4)-Mur2Ac(oyl-L-Ala-gamma-D-Glu-L-Lys-D-Ala-D-Ala)-di-trans,octa-cis-undecaprenyl diphosphate = [GlcNAc-(1->4)-Mur2Ac(oyl-L-Ala-gamma-D-Glu-L-Lys-D-Ala-D-Ala)](n+1)-di-trans,octa-cis-undecaprenyl diphosphate + di-trans,octa-cis-undecaprenyl diphosphate + H(+) [RHEA:23708]
Member: UDP-N-acetylmuramoyl-tripeptide--D-alanyl-D-alanine ligase (EC 6.3.2.10). Genes: murF (CIT26_23445, A0A271LHK2)
  D-alanyl-D-alanine + UDP-N-acetyl-alpha-D-muramoyl-L-alanyl-gamma-D-glutamyl-meso-2,6-diaminopimelate + ATP = UDP-N-acetyl-alpha-D-muramoyl-L-alanyl-gamma-D-glutamyl-meso-2,6-diaminopimeloyl-D-alanyl-D-alanine + ADP + phosphate + H(+) [RHEA:28374]
Member: phospho-N-acetylmuramoyl-pentapeptide-transferase (EC 2.7.8.13). Genes: mraY (CIT26_23440, A0A271LJ34)
  UDP-N-acetyl-alpha-D-muramoyl-L-alanyl-gamma-D-glutamyl-meso-2,6-diaminopimeloyl-D-alanyl-D-alanine + di-trans,octa-cis-undecaprenyl phosphate = di-trans,octa-cis-undecaprenyl diphospho-N-acetyl-alpha-D-muramoyl-L-alanyl-D-glutamyl-meso-2,6-diaminopimeloyl-D-alanyl-D-alanine + UMP [RHEA:28386]
Member: undecaprenyldiphospho-muramoylpentapeptide beta-N-acetylglucosaminyltransferase (EC 2.4.1.227). Genes: murG (CIT26_23425, A0A271LGS3)
  di-trans,octa-cis-undecaprenyl diphospho-N-acetyl-alpha-D-muramoyl-L-alanyl-D-glutamyl-meso-2,6-diaminopimeloyl-D-alanyl-D-alanine + UDP-N-acetyl-alpha-D-glucosamine = di-trans,octa-cis-undecaprenyl diphospho-[N-acetyl-alpha-D-glucosaminyl-(1->4)]-N-acetyl-alpha-D-muramoyl-L-alanyl-D-glutamyl-meso-2,6-diaminopimeloyl-D-alanyl-D-alanine + UDP + H(+) [RHEA:31227]
Other members. Genes: CIT26_34565 (A0A271LA23), CIT26_28050 (A0A271LDB4), CIT26_29055 (A0A271LEB6), CIT26_24270 (A0A271LF15), CIT26_20770 (A0A271LHA9), CIT26_21015 (A0A271LHD3), CIT26_23680 (A0A271LHE0), CIT26_22100 (A0A271LIF8), mviN (CIT26_17940, A0A271LIH2), CIT26_17970 (A0A271LJ73), CIT26_15290 (A0A271LKT7), CIT26_18745 (A0A271LL24), CIT26_16265 (A0A271LM91), CIT26_15875 (A0A271LNF5), CIT26_13270 (A0A271LQ05), CIT26_12585 (A0A271LQF0), CIT26_07135 (A0A271LRJ6), CIT26_05190 (A0A271LT90), CIT26_06355 (A0A271LUV0), CIT26_02245 (A0A271LXD2)

Pathway: peptidoglycan biosynthesis (cell wall biogenesis) in Mesorhizobium temperatum.
